biotin-carboxyl carrier protein assembly in Roseitalea porphyridii
Subsystem of Roseitalea-porphyridii (paromita98/RECONSTRUCTION-OF-GENOME-SCALE-METABOLIC-MODEL), a genome-scale metabolic model of Roseitalea porphyridii. It holds 6 reactions and 6 genes.

1. Acetyl-CoA carbon-dioxide ligase, EC 2.1.3.15
   Acetyl-CoA + carboxybiotin → Malonyl-CoA + BIOT  (cytosol)
   Genes: NZ_CP036532_1_107686_106733 and NZ_CP036532_1_289880_290722

2. Biotin:CoA ligase (AMP-forming), EC 6.3.4.15
   ATP + BIOT → PPi + Biotinyl-5-AMP  (cytosol)
   KEGG R01074; MetaNetX MNXR96208

3. Biotinyl-5'-AMP:apo-[carboxylase] ligase (AMP-forming), EC 6.3.4.15
   Biotinyl-5-AMP + Apo-[carboxylase] → H+ + AMP + Holo-[carboxylase]  (cytosol)
   KEGG R05145; MetaNetX MNXR109352

4. biotin-carboxyl-carrier-protein:carbon-dioxide ligase (ADP-forming), EC 6.3.4.14
   ATP + H2CO3 + Holo-[carboxylase] → Phosphate + H+ + ADP + Carboxybiotin-carboxyl-carrier protein  (cytosol)
   Genes: NZ_CP036532_1_1557953_1556613 or NZ_CP036532_1_2064123_2062114 or NZ_CP036532_1_2095493_2093541 or NZ_CP036532_1_3469582_3473025
   KEGG R04385; MetaNetX MNXR96330

5. Acetyl-CoA:carbon-dioxide ligase (ADP-forming), EC 2.1.3.15
   Acetyl-CoA + Carboxybiotin-carboxyl-carrier protein → Malonyl-CoA + Holo-[carboxylase]  (cytosol)
   Genes: NZ_CP036532_1_107686_106733 and NZ_CP036532_1_289880_290722
   KEGG R04386; MetaNetX MNXR95220

6. Biotin:apo-[acetyl-CoA:carbondioxide ligase (ADP-forming)] ligase (AMP-forming), EC 6.3.4.15
   ATP + BIOT + Apo-[acetyl-CoA carboxylase] → PPi + H+ + AMP + Holo-[acetyl-CoA carboxylase]  (cytosol)
   KEGG R04562; MetaNetX MNXR108967

Genes: NZ_CP036532_1_107686_106733, NZ_CP036532_1_289880_290722, NZ_CP036532_1_1557953_1556613, NZ_CP036532_1_2064123_2062114, NZ_CP036532_1_2095493_2093541, NZ_CP036532_1_3469582_3473025